Organism: Flavobacterium alvei. Proteins placed by automatic annotation (unreviewed entries).

Member: phosphatidylglycerol--prolipoprotein diacylglyceryl transferase (EC 2.5.1.145). Genes: lgt (C3L50_00690, A0A2S5AEU9)
  L-cysteinyl-[prolipoprotein] + a 1,2-diacyl-sn-glycero-3-phospho-(1'-sn-glycerol) = an S-1,2-diacyl-sn-glyceryl-L-cysteinyl-[prolipoprotein] + sn-glycerol 1-phosphate + H(+) [RHEA:56712]

Pathway: lipoprotein biosynthesis (diacylglyceryl transfer) (protein modification) in Flavobacterium alvei.
